Pathway: Pyrimidine metabolism - Actinobacillus lignieresii
KEGG pathway alig00240
Organism: Actinobacillus lignieresii (Prokaryotes > Bacteria > other Gammaproteobacteria > Actinobacillus)
The steps and any description are KEGG's general ones. This genome's genes are matched to them by orthology.
Class: Metabolism > Nucleotide metabolism

[Pyrimidine deoxyribonucleotide biosynthesis, UDP => dTTP (module M00938, complete in this genome)]
Step 1: UDP => dUDP. dUDP + Thioredoxin disulfide + H2O <=> Thioredoxin + UDP (R02018, EC 1.17.4.1). Catalysed by ribonucleoside-diphosphate reductase alpha chain: nrdA_1 (NCTC10568_00173), nrdA (NCTC10568_00313); ribonucleoside-diphosphate reductase beta chain: nrdB_1 (NCTC10568_00172), nrdB_2 (NCTC10568_00312).
Step 2: dUDP <=> dUTP. ATP + dUDP <=> ADP + dUTP (R02331, EC 2.7.4.6). Catalysed by nucleoside-diphosphate kinase: ndk (NCTC10568_01172).
Step 3: dUTP => dUMP. dUTP + H2O <=> dUMP + Diphosphate (R02100, EC 3.6.1.23). Catalysed by dUTP diphosphatase: dut (NCTC10568_02364).
Step 4: dUMP => dTMP. dUMP + 5,10-Methylenetetrahydrofolate <=> Dihydrofolate + dTMP (R02101, EC 2.1.1.45). Catalysed by thymidylate synthase: thyA (NCTC10568_00134).
Step 5: dTMP => dTDP. ATP + dTMP <=> ADP + dTDP (R02094, EC 2.7.4.9). Catalysed by dTMP kinase: tmk (NCTC10568_02193).
Step 6: dTDP <=> dTTP. ATP + dTDP <=> ADP + dTTP (R02093, EC 2.7.4.6). Catalysed by nucleoside-diphosphate kinase: ndk.

[Pyrimidine ribonucleotide biosynthesis, UMP => UDP/UTP,CDP/CTP (module M00052, complete in this genome)]
Step 1: UMP <=> UDP. ATP + UMP <=> ADP + UDP (R00158, EC 2.7.4.22). Catalysed by uridylate kinase: pyrH (NCTC10568_00967).
Step 2: UDP <=> UTP. ATP + UDP <=> ADP + UTP (R00156, EC 2.7.4.6). Catalysed by nucleoside-diphosphate kinase: ndk.
Step 3: UTP => CTP. ATP + UTP + Ammonia <=> ADP + Orthophosphate + CTP (R00571, EC 6.3.4.2). Catalysed by CTP synthase: pyrG (NCTC10568_00157). Alternatively: ATP + UTP + L-Glutamine + H2O <=> ADP + Orthophosphate + CTP + L-Glutamate (R00573, EC 6.3.4.2). Catalysed by CTP synthase: pyrG.
Step 4: CTP <=> CDP. ATP + CDP <=> ADP + CTP (R00570, EC 2.7.4.6). Catalysed by nucleoside-diphosphate kinase: ndk.

[Deoxyribonucleotide biosynthesis, ADP/GDP/CDP/UDP => dATP/dGTP/dCTP/dUTP (module M00053, complete in this genome)]
Step 1: ADP => dADP. dADP + Thioredoxin disulfide + H2O <=> Thioredoxin + ADP (R02017, EC 1.17.4.1). Catalysed by ribonucleoside-diphosphate reductase alpha chain: nrdA_1, nrdA; ribonucleoside-diphosphate reductase beta chain: nrdB_1, nrdB_2.
Step 2: dADP => dATP. ATP + dADP <=> ADP + dATP (R01137, EC 2.7.4.6). Catalysed by nucleoside-diphosphate kinase: ndk.
Step 3: New starting compound: GDP => dGDP. dGDP + Thioredoxin disulfide + H2O <=> GDP + Thioredoxin (R02019, EC 1.17.4.1). Catalysed by ribonucleoside-diphosphate reductase alpha chain: nrdA_1, nrdA; ribonucleoside-diphosphate reductase beta chain: nrdB_1, nrdB_2.
Step 4: dGDP => dGTP. ATP + dGDP <=> ADP + dGTP (R01857, EC 2.7.4.6). Catalysed by nucleoside-diphosphate kinase: ndk.
Step 5: New starting compound: CDP => dCDP. dCDP + Thioredoxin disulfide + H2O <=> Thioredoxin + CDP (R02024, EC 1.17.4.1). Catalysed by ribonucleoside-diphosphate reductase alpha chain: nrdA_1, nrdA; ribonucleoside-diphosphate reductase beta chain: nrdB_1, nrdB_2.
Step 6: dCDP <=> dCTP. ATP + dCDP <=> ADP + dCTP (R02326, EC 2.7.4.6). Catalysed by nucleoside-diphosphate kinase: ndk.
Step 7: New starting compound: UDP => dUDP. Reaction R02018 (nrdA_1, nrdA, nrdB_1, nrdB_2), as in step 1 of module M00938.
Step 8: dUDP <=> dUTP. Reaction R02331 (ndk), as in step 2 of module M00938.

[De novo pyrimidine biosynthesis, glutamine (+ PRPP) => UMP (module M00051, partly present)]
Step 1: L-Glutamine => Carbamoyl phosphate. Reaction R00575. No gene is listed for this step.
Step 2: Carbamoyl phosphate => N-Carbamoyl-L-aspartate. Reaction R01397. No gene is listed for this step.
Step 3: N-Carbamoyl-L-aspartate <=> (S)-Dihydroorotate. Reaction R01993. No gene is listed for this step.
Step 4: (S)-Dihydroorotate <=> Orotate. (S)-Dihydroorotate + Quinone <=> Orotate + Hydroquinone (R01868, EC 1.3.5.2). Catalysed by dihydroorotate dehydrogenase: pyrD (NCTC10568_00582).
Step 5: Orotate + 5-Phospho-alpha-D-ribose 1-diphosphate <=> Orotidine 5'-phosphate. Orotidine 5'-phosphate + Diphosphate <=> Orotate + 5-Phospho-alpha-D-ribose 1-diphosphate (R01870, EC 2.4.2.10). Catalysed by orotate phosphoribosyltransferase: pyrE (NCTC10568_01205).
Step 6: Orotidine 5'-phosphate => UMP. Orotidine 5'-phosphate <=> UMP + CO2 (R00965, EC 4.1.1.23). Catalysed by orotidine-5'-phosphate decarboxylase: pyrF (NCTC10568_00698).

[Further reactions]
  3-Oxopropanoate => 3-Hydroxypropanoate. 3-Hydroxypropanoate + NADP+ <=> 3-Oxopropanoate + NADPH + H+ (R09289, EC 1.1.1.-). Catalysed by 3-hydroxy acid dehydrogenase / malonic semialdehyde reductase: ydfG (NCTC10568_01042).
  Uracil => UMP. UMP + Diphosphate <=> Uracil + 5-Phospho-alpha-D-ribose 1-diphosphate (R00966, EC 2.4.2.9). Catalysed by uracil phosphoribosyltransferase: upp (NCTC10568_01121); pyrimidine operon attenuation protein / uracil phosphoribosyltransferase: pyrR (NCTC10568_01118).
  UMP => Uridine. UMP + H2O <=> Uridine + Orthophosphate (R00963, EC 3.1.3.5, 3.1.3.-). Catalysed by 5'/3'-nucleotidase: surE (NCTC10568_02323); pyrimidine 5'-nucleotidase: yjjG (NCTC10568_00152); 5'-nucleotidase / UDP-sugar diphosphatase: ushA (NCTC10568_00635).
  Uridine => UMP. ATP + Uridine <=> ADP + UMP (R00964, EC 2.7.1.48). Catalysed by uridine kinase: udk (NCTC10568_00514).
  UMP => Uracil. UMP + H2O <=> Uracil + D-Ribose 5-phosphate (R12955, EC 3.2.2.10). Catalysed by pyrimidine/purine-5'-nucleotide nucleosidase: ygdH (NCTC10568_00170).
  Uridine => UMP. UTP + Uridine <=> UDP + UMP (R00967). Catalysed by uridine kinase: udk.
  Uridine => UMP. GTP + Uridine <=> GDP + UMP (R00968, EC 2.7.1.48). Catalysed by uridine kinase: udk.
  Uridine => UMP. ITP + Uridine <=> IDP + UMP (R00970). Catalysed by uridine kinase: udk.
  Uridine <=> Uracil. Uridine + Orthophosphate <=> Uracil + alpha-D-Ribose 1-phosphate (R01876, EC 2.4.2.3). Catalysed by uridine phosphorylase: udp (NCTC10568_02218).
  Uridine => UMP. dGTP + Uridine <=> dGDP + UMP (R01880). Catalysed by uridine kinase: udk.
  Uridine => UMP. dTTP + Uridine <=> dTDP + UMP (R02097). Catalysed by uridine kinase: udk.
  Uridine => UMP. dCTP + Uridine <=> dCDP + UMP (R02327). Catalysed by uridine kinase: udk.
  Uridine => UMP. dUTP + Uridine <=> dUDP + UMP (R02332). Catalysed by uridine kinase: udk.
  dUMP => dUDP. ATP + dUMP <=> ADP + dUDP (R02098, EC 2.7.4.9). Catalysed by dTMP kinase: tmk.
  dUMP => Deoxyuridine. dUMP + H2O <=> Deoxyuridine + Orthophosphate (R02102, EC 3.1.3.5, 3.1.3.-). Catalysed by 5'/3'-nucleotidase: surE; pyrimidine 5'-nucleotidase: yjjG; 5'-nucleotidase / UDP-sugar diphosphatase: ushA.
  Deoxyuridine => dUMP. ATP + Deoxyuridine <=> ADP + dUMP (R02099, EC 2.7.1.21). Catalysed by thymidine kinase: tdk (NCTC10568_00832).
  Deoxyuridine <=> Uracil. Deoxyuridine + Orthophosphate <=> Uracil + 2-Deoxy-D-ribose 1-phosphate (R02484, EC 2.4.2.3). Catalysed by uridine phosphorylase: udp.
  dTMP => Thymidine. dTMP + H2O <=> Thymidine + Orthophosphate (R01569, EC 3.1.3.5, 3.1.3.-). Catalysed by 5'/3'-nucleotidase: surE; pyrimidine 5'-nucleotidase: yjjG; 5'-nucleotidase / UDP-sugar diphosphatase: ushA.
  Thymidine => dTMP. ATP + Thymidine <=> ADP + dTMP (R01567, EC 2.7.1.21). Catalysed by thymidine kinase: tdk.
  dTMP => Thymine. dTMP + H2O <=> Thymine + 2-Deoxy-D-ribose 1-phosphate (R12956, EC 3.2.2.10). Catalysed by pyrimidine/purine-5'-nucleotide nucleosidase: ygdH.
  dTTP => dTMP. dTTP + H2O <=> dTMP + Diphosphate (R11323, EC 3.6.1.9, 3.6.1.-). Catalysed by nucleoside triphosphate diphosphatase: mazG (NCTC10568_00825); nucleoside triphosphate pyrophosphatase: yhdE (NCTC10568_01347).
  UTP => UMP. UTP + H2O <=> UMP + Diphosphate (R00662, EC 3.6.1.9, 3.6.1.-). Catalysed by nucleoside triphosphate diphosphatase: mazG; nucleoside triphosphate pyrophosphatase: yhdE.
  UTP => dUTP. UTP + Formate <=> dUTP + CO2 + H2O (R11635, EC 1.1.98.6). Catalysed by ribonucleoside-triphosphate reductase (formate): NCTC10568_00189.
  CTP => CMP. CTP + H2O <=> CMP + Diphosphate (R00515, EC 3.6.1.9, 3.6.1.-). Catalysed by nucleoside triphosphate diphosphatase: mazG; nucleoside triphosphate pyrophosphatase: yhdE.
  CMP => Cytosine. CMP + H2O <=> Cytosine + D-Ribose 5-phosphate (R00510, EC 3.2.2.10). Catalysed by pyrimidine/purine-5'-nucleotide nucleosidase: ygdH.
  Cytidine => CMP. ATP + Cytidine <=> ADP + CMP (R00513, EC 2.7.1.48). Catalysed by uridine kinase: udk.
  CMP => Cytidine. CMP + H2O <=> Cytidine + Orthophosphate (R00511, EC 3.1.3.5, 3.1.3.-). Catalysed by 5'/3'-nucleotidase: surE; pyrimidine 5'-nucleotidase: yjjG; 5'-nucleotidase / UDP-sugar diphosphatase: ushA.
  Cytidine => CMP. UTP + Cytidine <=> UDP + CMP (R00516). Catalysed by uridine kinase: udk.
  CMP <=> CDP. ATP + CMP <=> ADP + CDP (R00512, EC 2.7.4.25). Catalysed by CMP/dCMP kinase: cmk (NCTC10568_00692).
  dCMP => Deoxycytidine. dCMP + H2O <=> Deoxycytidine + Orthophosphate (R01664, EC 3.1.3.5, 3.1.3.-). Catalysed by 5'/3'-nucleotidase: surE; pyrimidine 5'-nucleotidase: yjjG; 5'-nucleotidase / UDP-sugar diphosphatase: ushA.
  dCMP <=> dCDP. ATP + dCMP <=> ADP + dCDP (R01665, EC 2.7.4.25). Catalysed by CMP/dCMP kinase: cmk.
  2'-Deoxy-5-hydroxymethylcytidine-5'-diphosphate => 2'-Deoxy-5-hydroxymethylcytidine-5'-triphosphate. 2'-Deoxy-5-hydroxymethylcytidine-5'-diphosphate + ATP <=> 2'-Deoxy-5-hydroxymethylcytidine-5'-triphosphate + ADP (R00139, EC 2.7.4.6). Catalysed by nucleoside-diphosphate kinase: ndk.
  Deoxycytidine => Deoxyuridine. Deoxycytidine + H2O <=> Deoxyuridine + Ammonia (R02485, EC 3.5.4.5). Catalysed by cytidine deaminase: cdd (NCTC10568_01666).
  dCTP => dUTP. dCTP + H2O <=> dUTP + Ammonia (R02325, EC 3.5.4.13). Catalysed by dCTP deaminase: dcd (NCTC10568_00513).
  Cytidine => CMP. GTP + Cytidine <=> GDP + CMP (R00517, EC 2.7.1.48). Catalysed by uridine kinase: udk.
  Cytidine => CMP. dATP + Cytidine <=> dADP + CMP (R01548). Catalysed by uridine kinase: udk.
  Cytidine => Uridine. Cytidine + H2O <=> Uridine + Ammonia (R01878, EC 3.5.4.5). Catalysed by cytidine deaminase: cdd.
  Cytidine => CMP. dGTP + Cytidine <=> dGDP + CMP (R02091). Catalysed by uridine kinase: udk.
  Cytidine => CMP. dCTP + Cytidine <=> dCDP + CMP (R02371). Catalysed by uridine kinase: udk.
  Cytidine => CMP. dUTP + Cytidine <=> dUDP + CMP (R02372). Catalysed by uridine kinase: udk.
  CTP => dCTP. CTP + Formate <=> dCTP + CO2 + H2O (R11636, EC 1.1.98.6). Catalysed by ribonucleoside-triphosphate reductase (formate): NCTC10568_00189.
  2',3'-Cyclic UMP => 3'-UMP. 2',3'-Cyclic UMP + H2O <=> 3'-UMP (R03538, EC 3.1.4.16). Catalysed by 2',3'-cyclic-nucleotide 2'-phosphodiesterase / 3'-nucleotidase: cpdB (NCTC10568_00810), yfkN (NCTC10568_02121).
  3'-UMP => Uridine. 3'-UMP + H2O <=> Uridine + Orthophosphate (R01877, EC 3.1.3.6). Catalysed by 2',3'-cyclic-nucleotide 2'-phosphodiesterase / 3'-nucleotidase: cpdB, yfkN; 5'/3'-nucleotidase: surE.
  2',3'-Cyclic CMP => 3'-CMP. 2',3'-Cyclic CMP + H2O <=> 3'-CMP (R03929, EC 3.1.4.16). Catalysed by 2',3'-cyclic-nucleotide 2'-phosphodiesterase / 3'-nucleotidase: cpdB, yfkN.
  3'-CMP => Cytidine. 3'-CMP + H2O <=> Cytidine + Orthophosphate (R02370, EC 3.1.3.6). Catalysed by 2',3'-cyclic-nucleotide 2'-phosphodiesterase / 3'-nucleotidase: cpdB, yfkN; 5'/3'-nucleotidase: surE.

[Modules complete in this genome]
  Pyrimidine ribonucleotide biosynthesis, UMP => UDP/UTP,CDP/CTP (M00052)
  Deoxyribonucleotide biosynthesis, ADP/GDP/CDP/UDP => dATP/dGTP/dCTP/dUTP (M00053)
  Pyrimidine deoxyribonucleotide biosynthesis, UDP => dTTP (M00938)
